Asparagine biosynthesis in Frankia alni ACN14a

Genome GCF_000058485.1 (Actinomycetota); 1 of 2 orthologous groups present.

- AsnB, Asparagine synthetase B (glutamine-hydrolyzing) (COG0367; EC 6.3.5.4): FRAAL_RS19625 (WP_041939519.1, 594 aa), FRAAL_RS21480 (WP_231861173.1, 562 aa), FRAAL_RS24565 (WP_011606722.1, 613 aa)
  L-aspartate + L-glutamine + ATP + H2O = L-asparagine + L-glutamate + AMP + diphosphate + H(+)
Not found in this genome: AsnA (COG2502)
